MapMan bin: Redox homeostasis > ascorbate-based redox regulation > ascorbate metabolism > L-galactose biosynthesis pathway > L-galactono-1,4-lactone dehydrogenase (GLDH)
Species: Spirodela polyrhiza
Database: MapMan bin assignment (MapMan store resource 545)
Identifier: 10.5.8.1.8
Parent bin: Redox homeostasis > ascorbate-based redox regulation > ascorbate metabolism > L-galactose biosynthesis pathway

Genes assigned to this bin (1):
- spipo3g0055700
